Pathway: Cationic antimicrobial peptide (CAMP) resistance - Achromobacter aegrifaciens
KEGG pathway aaeg01503
Organism: Achromobacter aegrifaciens (Prokaryotes > Bacteria > Betaproteobacteria > Achromobacter)
Projected from a reference pathway through KEGG orthologs, so not all of it need apply to this organism.
Class: Human Diseases > Drug resistance: antimicrobial

Interactions and regulation (reference wiring, genes placed by orthology):
* Polymyxin B (INN)/Colistin (INN) activates RA224_16525 [parS]/RA224_17090 [parS].
* RA224_16525 [parS]/RA224_17090 [parS] activates RA224_16520 [parR].
* RA224_13460 [cpxR] induces expression of RA224_27785 [amiABC], RA224_23925 [degP]/RA224_25055 [degP] and RA224_00525 [dsbA].
* RA224_11165 [acrA]/RA224_19310 [acrA]/RA224_28895 [acrA] binds RA224_11170 [acrB]/RA224_19305 [acrB]/RA224_28890 [acrB].
* The complex of RA224_11165 [acrA]/RA224_19310 [acrA]/RA224_28895 [acrA] + RA224_11170 [acrB]/RA224_19305 [acrB]/RA224_28890 [acrB] binds RA224_02455 [tolC]/RA224_07755 [tolC]/RA224_22895 [tolC].
* lpxA activates KDO2-lipid A.
* RA224_07145 [dltD]/RA224_29245 [dltD] binds RA224_29235 [dltB].
* RA224_29250 [dltC] binds D-Alanine.

Genes:
* pagP (RA224_28345): lipid IV(A) palmitoyltransferase PagP [K12973; EC 2.3.1.251]
* RA224_16525: ATP-binding protein [K18072; EC 2.7.13.3]
* RA224_17090: ATP-binding protein [K18072; EC 2.7.13.3]
* RA224_16520: response regulator [K18073]
* RA224_13460: response regulator transcription factor [K07662]
* RA224_27785: N-acetylmuramoyl-L-alanine amidase [K01448; EC 3.5.1.28]
* RA224_23925: DegQ family serine endoprotease [K04771; EC 3.4.21.107]
* RA224_25055: DegQ family serine endoprotease [K04771; EC 3.4.21.107]
* RA224_00525: thiol:disulfide interchange protein DsbA/DsbL [K03673; EC 1.8.4.15]
* RA224_11165: efflux RND transporter periplasmic adaptor subunit [K03585]
* RA224_19310: efflux RND transporter periplasmic adaptor subunit [K03585]
* RA224_28895: efflux RND transporter periplasmic adaptor subunit [K03585]
* RA224_11170: multidrug efflux RND transporter permease subunit [K18138]
* RA224_19305: efflux RND transporter permease subunit [K18138]
* RA224_28890: efflux RND transporter permease subunit [K18138]
* RA224_02455: TolC family outer membrane protein [K12340]
* RA224_07755: TolC family outer membrane protein [K12340]
* RA224_22895: TolC family protein [K12340]
* lpxA (RA224_18805): acyl-ACP--UDP-N-acetylglucosamine O-acyltransferase [K00677; EC 2.3.1.129]
* RA224_29230: D-alanine--poly(phosphoribitol) ligase [K03367; EC 6.1.1.13]
* RA224_29235: MBOAT family O-acyltransferase [K03739]
* RA224_29250: acyl carrier protein [K14188; EC 6.1.1.13]
* RA224_07145: D-alanyl-lipoteichoic acid biosynthesis protein DltD [K03740]
* RA224_29245: D-alanyl-lipoteichoic acid biosynthesis protein DltD [K03740]
